Purine and Pyrimidine Biosynthesis in Psychroflexus salarius DSM 25661
Subsystem of EMBL GEMs Psychroflexus salarius DSM 25661, a genome-scale metabolic model of Psychroflexus salarius DSM 25661. It holds 22 reactions and 22 genes.
The model file names no subsystems; reactions are grouped by the subsystem or pathway that their identifiers have in BiGG, VMH, KEGG or MetaCyc, so a group may be only a fragment of its pathway.

1. Adenylosuccinate synthase, EC 6.3.4.4
   L-Aspartate + GTP + IMP => N6-(1,2-Dicarboxyethyl)-AMP + GDP + 2 H+ + Phosphate  (cytosol)
   Genes: WP_073190923.1

2. Adenylsuccinate lyase, EC 4.3.2.2
   N6-(1,2-Dicarboxyethyl)-AMP <=> AMP + Fumarate  (cytosol)
   Genes: WP_083574494.1

3. Adenylosuccinate lyase, EC 4.3.2.2
   (S)-2-[5-Amino-1-(5-phospho-D-ribosyl)imidazole-4-carboxamido]succinate <=> 5-Amino-1-(5-Phospho-D-ribosyl)imidazole-4-carboxamide + Fumarate  (cytosol)
   Genes: WP_083574494.1

4. Phosphoribosylaminoimidazolecarboxamide formyltransferase, EC 2.1.2.3
   10-Formyltetrahydrofolate + 5-Amino-1-(5-Phospho-D-ribosyl)imidazole-4-carboxamide <=> 5-Formamido-1-(5-phospho-D-ribosyl)imidazole-4-carboxamide + 5,6,7,8-Tetrahydrofolate  (cytosol)
   Genes: WP_073192385.1

5. IMP cyclohydrolase, EC 3.5.4.10
   H2O + IMP <=> 5-Formamido-1-(5-phospho-D-ribosyl)imidazole-4-carboxamide  (cytosol)
   Genes: WP_073192385.1

6. Phosphoribosylglycinamide formyltransferase, EC 2.1.2.2
   10-Formyltetrahydrofolate + N1-(5-Phospho-D-ribosyl)glycinamide <=> N2-Formyl-N1-(5-phospho-D-ribosyl)glycinamide + H+ + 5,6,7,8-Tetrahydrofolate  (cytosol)
   Genes: WP_073192901.1

7. Phosphoribosylformylglycinamidine synthase, EC 6.3.5.3
   ATP + N2-Formyl-N1-(5-phospho-D-ribosyl)glycinamide + L-Glutamine + H2O => ADP + 2-(Formamido)-N1-(5-phospho-D-ribosyl)acetamidine + L-Glutamate + H+ + Phosphate  (cytosol)
   Genes: WP_073193007.1

8. Phosphoribosylaminoimidazole synthase, EC 6.3.3.1
   ATP + 2-(Formamido)-N1-(5-phospho-D-ribosyl)acetamidine => ADP + 5-amino-1-(5-phospho-D-ribosyl)imidazole + 2 H+ + Phosphate  (cytosol)
   Genes: WP_073191398.1 or WP_073192546.1

9. Aspartate carbamoyltransferase, EC 2.1.3.2
   L-Aspartate + Carbamoyl phosphate => N-Carbamoyl-L-aspartate + H+ + Phosphate  (cytosol)
   Genes: WP_073192983.1

10. Dihydroorotase, EC 3.5.2.3
   (S)-Dihydroorotate + H2O <=> N-Carbamoyl-L-aspartate + H+  (cytosol)
   Genes: WP_073193008.1 or WP_073193065.1 or WP_073193160.1 or WP_073193512.1

11. CTP synthase (glutamine), EC 6.3.4.2
   ATP + L-Glutamine + H2O + UTP => ADP + CTP + L-Glutamate + 2 H+ + Phosphate  (cytosol)
   Genes: WP_073192120.1

12. Dihydoorotic acid dehydrogenase (quinone8)
   (S)-Dihydroorotate + Ubiquinone-8 => Orotate + Ubiquinol-8  (cytosol)
   Genes: WP_073193389.1

13. Orotate phosphoribosyltransferase, EC 2.4.2.10
   Orotidine 5'-phosphate + Diphosphate <=> Orotate + 5-Phospho-alpha-D-ribose 1-diphosphate  (cytosol)
   Genes: WP_073191464.1

14. Glutamine phosphoribosyldiphosphate amidotransferase, EC 2.4.2.14
   L-Glutamine + H2O + 5-Phospho-alpha-D-ribose 1-diphosphate => L-Glutamate + Diphosphate + 5-Phospho-beta-D-ribosylamine  (cytosol)
   Genes: WP_073192560.1

15. Phosphoribosylglycinamide synthase, EC 6.3.4.13
   ATP + Glycine + 5-Phospho-beta-D-ribosylamine <=> ADP + N1-(5-Phospho-D-ribosyl)glycinamide + H+ + Phosphate  (cytosol)
   Genes: WP_073192546.1

16. Dihydroorotic acid (menaquinone-8)
   (S)-Dihydroorotate + Menaquinone 8 => Menaquinol 8 + Orotate  (cytosol)
   Genes: WP_073193389.1

17. IMP dehydrogenase, EC 1.1.1.205
   H2O + IMP + NAD+ => H+ + NADH + Xanthosine 5'-phosphate  (cytosol)
   Genes: WP_073192051.1 or WP_073192631.1

18. GMP synthase, EC 6.3.5.2
   ATP + Ammonium + Xanthosine 5'-phosphate => AMP + GMP + 2 H+ + Diphosphate  (cytosol)
   Genes: WP_073192131.1

19. Guanylate kinase  GMPdATP, EC 2.7.4.8
   DATP + GMP <=> DADP + GDP  (cytosol)
   Genes: WP_073192800.1

20. GMP synthase, EC 6.3.5.2
   ATP + L-Glutamine + H2O + Xanthosine 5'-phosphate => AMP + L-Glutamate + GMP + 2 H+ + Diphosphate  (cytosol)
   Genes: WP_073192131.1

21. Orotidine-5'-phosphate decarboxylase, EC 4.1.1.23
   H+ + Orotidine 5'-phosphate => CO2 + UMP  (cytosol)
   Genes: WP_073191389.1

22. Phosphoribosylaminoimidazolesuccinocarboxamide synthase, EC 6.3.2.6
   5-amino-1-(5-phospho-D-ribosyl)imidazole-4-carboxylate + L-Aspartate + ATP => (S)-2-[5-Amino-1-(5-phospho-D-ribosyl)imidazole-4-carboxamido]succinate + ADP + H+ + Phosphate  (cytosol)
   Genes: WP_073193453.1

Genes: WP_083574494.1, WP_073190923.1, WP_073192385.1, WP_073192983.1, WP_073192120.1, WP_073193389.1, WP_073193008.1, WP_073193065.1, WP_073193160.1, WP_073193512.1, WP_073192901.1, WP_073192800.1, WP_073192560.1, WP_073192131.1, WP_073192051.1, WP_073192631.1, WP_073191389.1, WP_073191464.1, WP_073192546.1, WP_073191398.1, WP_073193453.1, WP_073193007.1